Pathway: Monobactam biosynthesis - Massilia litorea
KEGG pathway mlir00261
Organism: Massilia litorea (Prokaryotes > Bacteria > Betaproteobacteria > Massilia)
The steps and any description are KEGG's general ones. This genome's genes are matched to them by orthology.
Class: Metabolism > Biosynthesis of other secondary metabolites

Reactions
  L-Aspartate => 4-Phospho-L-aspartate. ATP + L-Aspartate <=> ADP + 4-Phospho-L-aspartate (R00480, EC 2.7.2.4). Catalysed by aspartate kinase: LPB04_20295.
  Sulfate => Adenylyl sulfate. ATP + Sulfate <=> Diphosphate + Adenylyl sulfate (R00529, EC 2.7.7.4). Catalysed by sulfate adenylyltransferase subunit 1: LPB04_21960; sulfate adenylyltransferase subunit 2: cysD (LPB04_21955).
  Pyruvate + L-Aspartate 4-semialdehyde => (2S,4S)-4-Hydroxy-2,3,4,5-tetrahydrodipicolinate. L-Aspartate 4-semialdehyde + Pyruvate <=> (2S,4S)-4-Hydroxy-2,3,4,5-tetrahydrodipicolinate + H2O (R10147, EC 4.3.3.7). Catalysed by 4-hydroxy-tetrahydrodipicolinate synthase: LPB04_11985.
  (2S,4S)-4-Hydroxy-2,3,4,5-tetrahydrodipicolinate => 2,3,4,5-Tetrahydrodipicolinate. 2,3,4,5-Tetrahydrodipicolinate + NAD+ + H2O <=> (2S,4S)-4-Hydroxy-2,3,4,5-tetrahydrodipicolinate + NADH + H+ (R04198, EC 1.17.1.8). Catalysed by 4-hydroxy-tetrahydrodipicolinate reductase: dapB (LPB04_07635).
  (2S,4S)-4-Hydroxy-2,3,4,5-tetrahydrodipicolinate => 2,3,4,5-Tetrahydrodipicolinate. 2,3,4,5-Tetrahydrodipicolinate + NADP+ + H2O <=> (2S,4S)-4-Hydroxy-2,3,4,5-tetrahydrodipicolinate + NADPH + H+ (R04199, EC 1.17.1.8). Catalysed by 4-hydroxy-tetrahydrodipicolinate reductase: dapB.

Other genes on the map
  asd (LPB04_12225): aspartate-semialdehyde dehydrogenase [K00133; EC 1.2.1.11]
